Alanine, aspartate and glutamate metabolism in Psychrobacter sp. (strain PRwf-1)
Subsystem of Path2Models BMID000000141787, a genome-scale metabolic model of Psychrobacter sp. (strain PRwf-1). It holds 31 reactions and 46 genes.
The model assigns no subsystems; reactions are grouped by the KEGG pathway of their KEGG reaction, so a group may be only a fragment of its pathway. Arrows are two-way because the pipeline did not curate directions.

1. 5-phosphoribosylamine:diphosphate phospho-alpha-D-ribosyltransferase (glutamate-amidating), EC 2.4.2.14
   H2O + L-glutamine zwitterion + 5-phosphoribosyl diphosphate <-> diphosphate(3-) + 5-phosphonato-D-ribosylaminium(1-) + L-glutamate  (intracellular)
   Genes: PsycPRwf_0936 or MetaCyc_GHZF_954_MONOMER

2. hydrogen-carbonate:L-glutamine amido-ligase (ADP-forming, carbamate-phosphorylating), EC 6.3.5.5
   H2O + 2 ATP + L-glutamine zwitterion + bicarbonate <-> 2 H(+) + carbamoyl phosphate(2-) + 2 ADP + L-glutamate + phosphate  (intracellular)
   Genes: PsycPRwf_0833 or PsycPRwf_0834 or MetaCyc_GHZF_852_MONOMER or MetaCyc_GHZF_2112_MONOMER or MetaCyc_GHZF_853_MONOMER

3. carbamoyl-phosphate:L-aspartate carbamoyltransferase, EC 2.1.3.2
   H(+) + N-carbamoyl-L-aspartate(2-) + phosphate <-> carbamoyl phosphate(2-) + L-aspartate(1-)  (intracellular)
   Genes: PsycPRwf_1856 or MetaCyc_GHZF_1895_MONOMER

4. IMP:L-aspartate ligase (GDP-forming), EC 6.3.4.4
   H(+) + IMP(2-) + L-aspartate(1-) + GTP <-> 2 H(+) + GDP(2-) + N(6)-(1,2-dicarboxylatoethyl)-AMP(4-) + phosphate  (intracellular)
   Genes: PsycPRwf_1810 or MetaCyc_GHZF_1845_MONOMER

5. N6-(1,2-dicarboxyethyl)AMP AMP-lyase (fumarate-forming), EC 4.3.2.2
   AMP + fumarate(2-) <-> N(6)-(1,2-dicarboxylatoethyl)-AMP(4-)  (intracellular)
   Genes: PsycPRwf_0960 or MetaCyc_GHZF_978_MONOMER

6. L-aspartate:L-glutamine amido-ligase (AMP-forming), EC 6.3.5.4
   H2O + ATP + L-glutamine zwitterion + L-aspartate(1-) <-> H(+) + diphosphate(3-) + AMP + L-asparagine zwitterion + L-glutamate  (intracellular)
   Genes: PsycPRwf_0241 or PsycPRwf_1930 or PsycPRwf_0403 or PsycPRwf_0404 or MetaCyc_GHZF_246_MONOMER

7. L-Asparagine amidohydrolase, EC 3.5.1.1, 3.5.1.38, 3.5.5.4
   NH4(+) + L-aspartate(1-) <-> L-asparagine zwitterion + H2O  (intracellular)
   Genes: PsycPRwf_1930 or PsycPRwf_0241 or MetaCyc_GHZF_1970_MONOMER

8. L-aspartate:ammonia ligase (AMP-forming), EC 6.3.1.1, 6.3.5.4
   H(+) + diphosphate(3-) + AMP + L-asparagine zwitterion <-> NH4(+) + ATP + L-aspartate(1-)  (intracellular)
   Genes: PsycPRwf_0241 or PsycPRwf_1930 or MetaCyc_GHZF_246_MONOMER

9. L-Aspartic acid:oxygen oxidoreductase (deaminating), EC 1.4.3.15, 1.4.3.16, 1.4.3.2
   H2O + dioxygen + L-aspartate(1-) <-> NH4(+) + hydrogen peroxide + oxaloacetate  (intracellular)
   Genes: PsycPRwf_1965

10. L-Aspartate ammonia-lyase, EC 3.5.1.38, 4.3.1.1
   NH4(+) + fumarate(2-) <-> L-aspartate(1-)  (intracellular)
   Genes: PsycPRwf_1545 or MetaCyc_GHZF_1570_MONOMER

11. L-Citrulline:L-aspartate ligase (AMP-forming), EC 6.3.4.5
   H(+) + diphosphate(3-) + AMP + (N(omega)-L-arginino)succinate(1-) <-> L-citrulline zwitterion + ATP + L-aspartate(1-)  (intracellular)
   Genes: PsycPRwf_1659 or MetaCyc_GHZF_1690_MONOMER

12. L-alanine:oxaloacetate aminotransferase, EC 2.6.1.12
   pyruvate + L-aspartate(1-) <-> L-alanine zwitterion + oxaloacetate  (intracellular)
   Genes: PsycPRwf_0815

13. L-Alanine:2-oxoglutarate aminotransferase, EC 2.6.1.2
   pyruvate + L-glutamate <-> 2-oxoglutarate + L-alanine zwitterion  (intracellular)
   Genes: PsycPRwf_0815 or MetaCyc_GHZF_834_MONOMER

14. L-Glutamate:NADP+ oxidoreductase (transaminating), EC 1.4.1.13
   H(+) + 2-oxoglutarate + L-glutamine zwitterion + NADPH <-> NADP(+) + 2 L-glutamate  (intracellular)
   Genes: PsycPRwf_0403 or PsycPRwf_0404 or PsycPRwf_1098 or PsycPRwf_1144 or PsycPRwf_0241 or MetaCyc_GHZF_412_MONOMER or MetaCyc_GHZF_413_MONOMER

15. L-glutamate:NAD+ oxidoreductase (transaminating), EC 1.4.1.14
   H(+) + NADH(2-) + 2-oxoglutarate + L-glutamine zwitterion <-> NAD(+) + 2 L-glutamate  (intracellular)
   Genes: PsycPRwf_0403 or PsycPRwf_0404 or PsycPRwf_1098 or PsycPRwf_1144 or PsycPRwf_0241

16. L-glutamate:NAD+ oxidoreductase (deaminating), EC 1.4.1.2, 1.4.1.3, 1.4.1.4
   H2O + NAD(+) + L-glutamate <-> H(+) + NADH(2-) + NH4(+) + 2-oxoglutarate  (intracellular)
   Genes: PsycPRwf_1098 or PsycPRwf_1144 or PsycPRwf_0403 or PsycPRwf_0404 or MetaCyc_GHZF_1118_MONOMER

17. L-Glutamate:NADP+ oxidoreductase (deaminating), EC 1.4.1.13, 1.4.1.2, 1.4.1.3, 1.4.1.4
   H2O + NADP(+) + L-glutamate <-> H(+) + NH4(+) + 2-oxoglutarate + NADPH  (intracellular)
   Genes: PsycPRwf_1144 or PsycPRwf_0403 or PsycPRwf_0404 or PsycPRwf_1098 or MetaCyc_GHZF_412_MONOMER or MetaCyc_GHZF_413_MONOMER or MetaCyc_GHZF_1164_MONOMER

18. 4-aminobutanoate:2-oxoglutarate aminotransferase, EC 2.6.1.19
   4-oxobutanoate + L-glutamate <-> 4-aminobutanoate + 2-oxoglutarate  (intracellular)
   Genes: PsycPRwf_1532 or MetaCyc_GHZF_1557_MONOMER

19. 4-aminobutyrate transaminase (pyruvate dependent), EC 2.6.1.-, 2.6.1.96
   4-oxobutanoate + L-alanine zwitterion <-> 4-aminobutanoate + pyruvate  (intracellular)
   Genes: PsycPRwf_1532

20. L-Alanine:glyoxylate aminotransferase, EC 2.6.1.44
   pyruvate + glycine <-> L-alanine zwitterion + glyoxylate  (intracellular)
   Genes: PsycPRwf_0815

21. L-Alanine:NAD+ oxidoreductase (deaminating), EC 1.4.1.1
   H2O + L-alanine zwitterion + NAD(+) <-> H(+) + NADH(2-) + NH4(+) + pyruvate  (intracellular)
   Genes: PsycPRwf_0815

22. Succinate-semialdehyde:NAD+ oxidoreductase, EC 1.2.1.16, 1.2.1.24
   2 H(+) + NADH(2-) + succinate(2-) <-> 4-oxobutanoate + H2O + NAD(+)  (intracellular)
   Genes: PsycPRwf_1533

23. (S)-1-pyrroline-5-carboxylate:NAD+ oxidoreductase, EC 1.5.1.-, 1.5.1.12
   2 H2O + (S)-1-pyrroline-5-carboxylate + NAD(+) <-> H(+) + NADH(2-) + L-glutamate  (intracellular)
   Genes: PsycPRwf_1564

24. L-Glutamate:ammonia ligase (ADP-forming), EC 6.3.1.2
   H(+) + L-glutamine zwitterion + ADP + phosphate <-> NH4(+) + ATP + L-glutamate  (intracellular)
   Genes: PsycPRwf_1645 or MetaCyc_GHZF_1676_MONOMER

25. (S)-1-pyrroline-5-carboxylate:NADP+ oxidoreductase, EC 1.5.1.12
   2 H2O + (S)-1-pyrroline-5-carboxylate + NADP(+) <-> H(+) + NADPH + L-glutamate  (intracellular)
   Genes: PsycPRwf_1564 or MetaCyc_GHZF_1593_MONOMER

26. L-glutamine:D-fructose-6-phosphate isomerase (deaminating), EC 2.6.1.16
   L-glutamine zwitterion + beta-D-fructofuranose 6-phosphate(2-) <-> 2-ammonio-2-deoxy-D-glucopyranose 6-phosphate(1-) + L-glutamate  (intracellular)
   Genes: PsycPRwf_2280 or PsycPRwf_0601 or MetaCyc_GHZF_2350_MONOMER

27. L-Glutamine amidohydrolase, EC 1.4.1.13, 1.4.7.1, 3.5.1.2, 3.5.1.38, 4.3.3.6, 6.3.5.4, 6.3.5.5
   H2O + L-glutamine zwitterion <-> NH4(+) + L-glutamate  (intracellular)
   Genes: PsycPRwf_1645 or MetaCyc_GHZF_852_MONOMER or MetaCyc_GHZF_1946_MONOMER or MetaCyc_GHZF_1970_MONOMER or MetaCyc_GHZF_2112_MONOMER or MetaCyc_GHZF_246_MONOMER or MetaCyc_GHZF_412_MONOMER or MetaCyc_GHZF_413_MONOMER or MetaCyc_GHZF_853_MONOMER

28. L-Aspartate:2-oxoglutarate aminotransferase, EC 2.6.1.1
   oxaloacetate + L-glutamate <-> 2-oxoglutarate + L-aspartate(1-)  (intracellular)
   Genes: PsycPRwf_0815 or MetaCyc_GHZF_834_MONOMER

29. Carbon-dioxide:ammonia ligase (ADP-forming,carbamate-phosphorylating), EC 6.3.4.16
   3 H(+) + carbamoyl phosphate(2-) + 2 ADP + phosphate <-> CO(2) + NH4(+) + H2O + 2 ATP  (intracellular)
   Genes: MetaCyc_GHZF_852_MONOMER or MetaCyc_GHZF_2112_MONOMER

30. Succinate-semialdehyde:NADP+ oxidoreductase, EC 1.2.1.16, 1.2.1.79
   2 H(+) + succinate(2-) + NADPH <-> 4-oxobutanoate + H2O + NADP(+)  (intracellular)
   Genes: PsycPRwf_1533 or MetaCyc_GHZF_1558_MONOMER

31. 2-(Nomega-L-arginino)succinate arginine-lyase (fumarate-forming), EC 4.3.2.1
   L-argininium(1+) + fumarate(2-) <-> (N(omega)-L-arginino)succinate(1-)  (intracellular)
   Genes: PsycPRwf_2264 or MetaCyc_GHZF_2334_MONOMER